phytate degradation I

Organism: Brassica rapa FPsc
Source: Brapa_FPscCyc table of 20180702 (computationally predicted pathway/genome database)

Identifier: PWY-4702
Pathway class: Phytate Degradation
Evidence in the reference record: experimental
References: PMID 10879469, 12405789

Summary (from the reference record of this pathway):
General Information: Phytate (phytic acid) is the most abundant myo-inositol phosphate (hexakisphosphate) in plant cells. Phytate serves as a storage form of myo-inositol, phosphate and mineral nutrients for utilization during seed germination and seedling growth. It is deposited within single-membrane storage organelles referred to as protein bodies and is usually present as mixed complexes with minerals (K+, Mg2+, Ca2+, Fe2+, Zn2+) known as phytin [PMID 11590064, 8744268]. Up to 80% of the total seed phosphorus is stored in phytin [PMID 15700415]. Although phytate is found in large quantities in seeds, it is also present in other plant tissues and organs such as pollen, roots, tuber and turions (for review see [PMID 14568069]). The potential of phytate to form very stable complexes with mineral and proteins confers upon this molecule its notorious antinutritional properties. Humans and monogastric animals lack the hydrolytic phytases in their digestive tract. Therefore, the high concentrations of phytate in food grains and its ability to chelate mineral cations compromise mineral absorption. Undigested phytate in animal waste also contributes to eutrophication and environmental phosphorus pollution [PMID 11590064, 11906835]. The degradation of phytate is achieved by a group of enzymes called phytases which have been mostly studied in microorganisms and plants. Phytases belong to a special class of phosphomonoesterases and are capable of initiating the stepwise release of phosphate from phytate. Phytases are used to reduce the level of phosphate pollution in areas of intensive animal production. Addition of adequate amounts of microbial phytases in animal feed improves the utilization of phosphate from phytate, allowing for a reduction in inorganic phosphate supplementation in the diets for simple-stomached animals. As a result, the fecal phosphate excretion of these animals may be reduced by up to 50%. Finally, phytases can improve the nutritional value of plant-based foods (especially grains) by increasing the availability of the minerals chelated in phytin. This Pathway in Plants: The degradation of phytate into myo-inositol phosphate intermediates and, finally, myo-inositol, is performed by phytases which catalyze the removal of all the phosphate residues of the phytate molecule in a sequential order. Each myo-inositol intermediate is released from the enzyme and may become a substrate for further hydrolysis [PMID 12405789]. To date two main types of phytases have been described: 3-phytases (myo-inositol hexakisphosphate 3-phosphorylase, EC 3.1.3.8) and 4-phytases (myo-inositol hexakisphosphate 6-phosphorylase, EC 3.1.3.26), which lead to the production of Ins(1,2,4,5,6)P5 and Ins(1,2,3,5,6)P5, respectively, from phytate. The main phytate degradation route elucidated in legumes, cereals, Saccharomyces cerevisiae and Pseudomonas, then, goes from the conversion of either of these two compounds to Ins(1,2,5,6)P4, Ins(1,2,6)P3 and Ins(1,2)P2 [PMID 12405789]. A minor route proceeds through the dephosphorylation of Ins(1,2,3,5,6)P5 to Ins(1,2,3,6)P4. This minor branch results from lesser activities from the same enzymes involved in the catalysis of the reaction of the main branch, rather than that of the activity of a different set of enzymes [PMID 12405789, 10879469]. Note on Inositol Phosphates: Inositol phosphates containing the (1,2,3)-trisphosphate cluster are iron-binding antioxidants [PMID 9034232], and Ins(1,2,3,6)P4 has a structure that is moderately effective in opening calcium channels [PMID 9160166, 8141257]. In addition, Ins(1,2,6)P3 has anti-inflammatory and antisecretory properties.

Reaction steps:
1. phytate + H2O => D-myo-inositol (1,2,3,5,6) pentakisphosphate + phosphate (EC 3.1.3.26; RXN-7241)
   no enzyme is linked to this step in the database
2. D-myo-inositol (1,2,3,5,6) pentakisphosphate + H2O => D-myo-inositol (1,2,3,6) tetrakisphosphate + phosphate (RXN-7247)
   no enzyme is linked to this step in the database
3. D-myo-inositol (1,2,3,6) tetrakisphosphate + H2O => D-myo-inositol (1,2,3) trisphosphate + phosphate (RXN-7248)
   no enzyme is linked to this step in the database
4. D-myo-inositol (1,2,3) trisphosphate + H2O => D-myo-inositol (1,2) bisphosphate + phosphate (EC 3.1.3.62; RXN-7250)
   no enzyme is linked to this step in the database
5. D-myo-inositol (1,2,3,6) tetrakisphosphate + H2O => D-myo-inositol (1,2,6) trisphosphate + phosphate (RXN-7249)
   no enzyme is linked to this step in the database
   follows step 2
6. phytate + H2O => D-myo-inositol (1,2,4,5,6)-pentakisphosphate + phosphate (EC 3.1.3.8; RXN0-1001)
   enzyme: 3-phytase, encoded by Brara.F00646, Brara.I05251
7. D-myo-inositol (1,2,4,5,6)-pentakisphosphate + H2O => D-myo-inositol (1,2,5,6) tetrakisphosphate + phosphate (RXN-7243)
   no enzyme is linked to this step in the database
8. D-myo-inositol (1,2,3,5,6) pentakisphosphate + H2O => D-myo-inositol (1,2,5,6) tetrakisphosphate + phosphate (RXN-7242)
   no enzyme is linked to this step in the database
   follows step 1
9. D-myo-inositol (1,2,5,6) tetrakisphosphate + H2O => D-myo-inositol (1,2,6) trisphosphate + phosphate (RXN-7244)
   no enzyme is linked to this step in the database
   follows step 7
10. D-myo-inositol (1,2,6) trisphosphate + H2O => D-myo-inositol (1,2) bisphosphate + phosphate (RXN-7245)
   no enzyme is linked to this step in the database
   follows step 5
11. D-myo-inositol (1,2) bisphosphate + H2O => 1D-myo-inositol 1-monophosphate + phosphate (EC 3.1.3; RXN-7251)
   no enzyme is linked to this step in the database
   follows step 4
12. H2O + 1D-myo-inositol 1-monophosphate => myo-inositol + phosphate (EC 3.1.3.25; RXN0-5408)
   enzyme: inositol-phosphate phosphatase, encoded by Brara.I02729, Brara.H01820, Brara.E03552, Brara.C03013
13. D-myo-inositol (1,2) bisphosphate + H2O => 1D-myo-inositol 2-monophosphate + phosphate (EC 3.1.3.62; RXN-7246)
   no enzyme is linked to this step in the database
   follows step 4, 10
14. 1D-myo-inositol 2-monophosphate + H2O => myo-inositol + phosphate (EC 3.1.3.25; RXN-7253)
   enzyme: inositol-phosphate phosphatase, encoded by Brara.I02729, Brara.H01820, Brara.E03552, Brara.C03013

Genes (6): Brara.F00646, Brara.I05251, Brara.I02729, Brara.H01820, Brara.E03552, Brara.C03013
